Pathway: Butanoate metabolism - Janthinobacterium lividum
KEGG pathway jlv00650
Organism: Janthinobacterium lividum (Prokaryotes > Bacteria > Betaproteobacteria > Janthinobacterium)
The steps and any description are KEGG's general ones. This genome's genes are matched to them by orthology.
Class: Metabolism > Carbohydrate metabolism

Ketone body biosynthesis, acetyl-CoA => acetoacetate/3-hydroxybutyrate/acetone (module M00088, partly present):
1) Acetyl-CoA <=> Acetoacetyl-CoA. 2 Acetyl-CoA <=> CoA + Acetoacetyl-CoA (R00238, EC 2.3.1.9). Catalysed by acetyl-CoA C-acetyltransferase: G3257_00760, G3257_02025.
2) Acetoacetyl-CoA + Acetyl-CoA => (S)-3-Hydroxy-3-methylglutaryl-CoA. Reaction R01978. No gene is listed for this step.
3) (S)-3-Hydroxy-3-methylglutaryl-CoA => Acetoacetate + Acetyl-CoA. (S)-3-Hydroxy-3-methylglutaryl-CoA <=> Acetyl-CoA + Acetoacetate (R01360, EC 4.1.3.4). Catalysed by hydroxymethylglutaryl-CoA lyase: G3257_00965.
4) Acetoacetate <=> (R)-3-Hydroxybutanoate. (R)-3-Hydroxybutanoate + NAD+ <=> Acetoacetate + NADH + H+ (R01361, EC 1.1.1.30). Catalysed by 3-hydroxybutyrate dehydrogenase: G3257_10595.
5) From the product of step 3: Acetoacetate => Acetone. Reaction R01366. No gene is listed for this step.

Further reactions:
* Succinate semialdehyde => Succinate. Succinate semialdehyde + NAD+ + H2O <=> Succinate + NADH + H+ (R00713, EC 1.2.1.16). Catalysed by succinate-semialdehyde dehydrogenase / glutarate-semialdehyde dehydrogenase: gabD (G3257_01710), G3257_18925.
* Succinate semialdehyde => Succinate. Succinate semialdehyde + NADP+ + H2O <=> Succinate + NADPH + H+ (R00714, EC 1.2.1.16, 1.2.1.79). Catalysed by succinate-semialdehyde dehydrogenase / glutarate-semialdehyde dehydrogenase: gabD, G3257_18925.
* Acetoacetate <=> Acetoacetyl-CoA. Succinyl-CoA + Acetoacetate <=> Succinate + Acetoacetyl-CoA (R00410, EC 2.8.3.5). Catalysed by 3-oxoacid CoA-transferase subunit A: G3257_13415; 3-oxoacid CoA-transferase subunit B: G3257_13420.
* Succinate <=> Fumarate. Quinone + Succinate <=> Hydroquinone + Fumarate (R02164, EC 1.3.5.1). Catalysed by succinate dehydrogenase flavoprotein subunit: G3257_22115; succinate dehydrogenase iron-sulfur subunit: G3257_22110; succinate dehydrogenase cytochrome b subunit: sdhC (G3257_22125); succinate dehydrogenase membrane anchor subunit: sdhD (G3257_22120).
* (R)-Malate <=> Pyruvate. (R)-Malate + NAD+ <=> Pyruvate + CO2 + NADH + H+ (R00215, EC 1.1.1.83). Catalysed by tartrate dehydrogenase/decarboxylase / D-malate dehydrogenase: G3257_06035.
* Pyruvate => (S)-2-Acetolactate. (S)-2-Acetolactate + CO2 <=> 2 Pyruvate (R00226, EC 2.2.1.6). Catalysed by acetolactate synthase I/II/III large subunit: ilvB (G3257_04390), G3257_05740, G3257_21490; acetolactate synthase I/III small subunit: ilvN (G3257_21485).
* Butanoyl-CoA => Crotonoyl-CoA. Butanoyl-CoA + FAD <=> FADH2 + Crotonoyl-CoA (R01175, EC 1.3.8.1). Catalysed by butyryl-CoA dehydrogenase: G3257_00770.
* (S)-3-Hydroxybutanoyl-CoA <=> Acetoacetyl-CoA. (S)-3-Hydroxybutanoyl-CoA + NAD+ <=> Acetoacetyl-CoA + NADH + H+ (R01975, EC 1.1.1.35). Catalysed by 3-hydroxyacyl-CoA dehydrogenase: G3257_03780, G3257_16550.
* (S)-3-Hydroxybutanoyl-CoA <=> Acetoacetyl-CoA. (S)-3-Hydroxybutanoyl-CoA + NADP+ <=> Acetoacetyl-CoA + NADPH + H+ (R01976, EC 1.1.1.157). Catalysed by 3-hydroxybutyryl-CoA dehydrogenase: paaC (G3257_26350).
* (R)-3-Hydroxybutanoyl-CoA <=> Acetoacetyl-CoA. (R)-3-Hydroxybutanoyl-CoA + NADP+ <=> Acetoacetyl-CoA + NADPH + H+ (R01977, EC 1.1.1.36). Catalysed by acetoacetyl-CoA reductase: phbB (G3257_02030), phbB (G3257_09985).
* (R)-3-Hydroxybutanoyl-CoA <=> Poly-beta-hydroxybutyrate. n (R)-3-Hydroxybutanoyl-CoA <=> Poly-beta-hydroxybutyrate + n CoA (R04254, EC 2.3.1.304). Catalysed by poly[(R)-3-hydroxyalkanoate] polymerase subunit PhaC: G3257_14630, phaC (G3257_18560).
* Poly-beta-hydroxybutyrate <=> (R)-3-((R)-3-Hydroxybutanoyloxy)butanoate. Poly-beta-hydroxybutyrate + H2O <=> Poly[(R)-3-hydroxybutanoate]x + (R)-3-((R)-3-Hydroxybutanoyloxy)butanoate (R05118, EC 3.1.1.75). Catalysed by poly(3-hydroxybutyrate) depolymerase: G3257_06475.
* (R)-3-((R)-3-Hydroxybutanoyloxy)butanoate <=> (R)-3-Hydroxybutanoate. (R)-3-((R)-3-Hydroxybutanoyloxy)butanoate + H2O <=> 2 (R)-3-Hydroxybutanoate (R00048, EC 3.1.1.22). Catalysed by hydroxybutyrate-dimer hydrolase: G3257_01495.
* Succinyl-CoA <=> Succinate. Succinyl-CoA + Acetate <=> Acetyl-CoA + Succinate (R10343, EC 2.8.3.18). Catalysed by succinyl-CoA:acetate CoA-transferase: G3257_22180.
